Organism: Amedibacterium intestinale. Proteins placed by automatic annotation (unreviewed entries).

Sub-pathway: L-homoserine from L-aspartate
Step 2 of 3: aspartate-semialdehyde dehydrogenase (EC 1.2.1.11). Genes: asd (Aargi30884_29170, A0A6N4TNM1)
  L-aspartate 4-semialdehyde + phosphate + NADP(+) = 4-phospho-L-aspartate + NADPH + H(+) [RHEA:24284]

Pathway: L-methionine biosynthesis via de novo pathway (amino-acid biosynthesis) in Amedibacterium intestinale.
